Murein Biosynthesis in Acinetobacter harbinensis HITLi 7
Subsystem of EMBL GEMs Acinetobacter harbinensis HITLi 7, a genome-scale metabolic model of Acinetobacter harbinensis HITLi 7. It holds 11 reactions and 8 genes.
The model file names no subsystems; reactions are grouped by the subsystem or pathway that their identifiers have in BiGG, VMH, KEGG or MetaCyc, so a group may be only a fragment of its pathway.

- H2O + Two linked disacharide pentapeptide and tripeptide murein units (uncrosslinked, middle of chain) → D-Alanine + Two linked disacharide tetrapeptide and tripeptide murein units (uncrosslinked, middle of chain) in the periplasm. Murein D,D-carboxypeptidase (murein5p3p) (periplasm) (EC 3.4.16.4), encoded by WP_039621794.1 or WP_039622961.1.
- 2 Undecaprenyl-diphospho-N-acetylmuramoyl-(N-acetylglucosamine)-L-ala-D-glu-meso-2,6-diaminopimeloyl-D-ala-D-ala [cytosol] → 2 H+ [cytosol] + 2 Undecaprenyl diphosphate [cytosol] + Two linked disacharide pentapeptide murein units (uncrosslinked, middle of chain) [periplasm]. Murein polymerizing transglycosylase, encoded by WP_039620008.1 or WP_039622884.1 or WP_039623272.1 or (WP_039620008.1 and WP_039620318.1) or (WP_039620318.1 and WP_039622884.1).
- Two linked disacharide pentapeptide murein units (uncrosslinked, middle of chain) → D-Alanine + Two disacharide linked murein units, pentapeptide crosslinked tetrapeptide (A2pm->D-ala) (middle of chain) in the periplasm. Murein crosslinking transpeptidase 1A:(A2pm->D-ala) (periplasm), encoded by WP_039620008.1 or WP_039620016.1 or WP_039621587.1 or WP_039622884.1.
- H2O + Two disacharide linked murein units, pentapeptide crosslinked tetrapeptide (A2pm->D-ala) (middle of chain) → D-Alanine + Two disacharide linked murein units, tetrapeptide corsslinked tetrapeptide (A2pm->D-ala) (middle of chain) in the periplasm. Murein D,D-carboxypeptidase (murein5px4p) (periplasm) (EC 3.4.16.4), encoded by WP_039621794.1 or WP_039622961.1.
- Two linked disacharide pentapeptide murein units (uncrosslinked, middle of chain) → D-Alanyl-D-alanine + Two disacharide linked murein units, pentapeptide corsslinked tripeptide (A2pm->A2pm) (middle of chain) in the periplasm. Murein crosslinking transpeptidase 1B:(A2pm->A2pm) (periplasm), encoded by WP_039620008.1 or WP_039622884.1.
- H2O + Two disacharide linked murein units, pentapeptide corsslinked tripeptide (A2pm->A2pm) (middle of chain) → D-Alanyl-D-alanine + Two disacharide linked murein units, tripeptide crosslinked tripeptide (A2pm->A2pm) (middle of chain) in the periplasm. Murein L,D-carboxypeptidase (murein5px3p) (periplasm) (EC 3.4.17.13), no gene assigned.
- H2O + Two linked disacharide pentapeptide murein units (uncrosslinked, middle of chain) → D-Alanine + Two linked disacharide pentapeptide and tetrapeptide murein units (uncrosslinked, middle of chain) in the periplasm. Murein D,D-carboxypeptidase (murein5p5p) (periplasm) (EC 3.4.16.4), encoded by WP_039621794.1 or WP_039622961.1.
- H2O + Two linked disacharide pentapeptide and tetrapeptide murein units (uncrosslinked, middle of chain) → D-Alanine + Two linked disacharide tetrapeptide murein units (uncrosslinked, middle of chain) in the periplasm. Murein D,D-carboxypeptidase (murein5p4p) (periplasm) (EC 3.4.16.4), encoded by WP_039621794.1 or WP_039622961.1.
- Undecaprenyl-diphospho-N-acetylmuramoyl-(N-acetylglucosamine)-L-ala-D-glu-meso-2,6-diaminopimeloyl-D-ala-D-ala [cytosol] + Two linked disacharide pentapeptide murein units (uncrosslinked, middle of chain) [periplasm] → H+ [cytosol] + Undecaprenyl diphosphate [cytosol] + Three linked disacharide pentapeptide murein units (uncrosslinked, middle of chain) [periplasm]. Murein polymerizing transglycosylase 2 (three linked units), encoded by WP_039620008.1 or WP_039622884.1 or WP_039623272.1 or (WP_039620008.1 and WP_039620318.1) or (WP_039620318.1 and WP_039622884.1).
- Three linked disacharide pentapeptide murein units (uncrosslinked, middle of chain) → 2 D-Alanine + Three disacharide linked murein units (pentapeptide crosslinked tetrapeptide (A2pm->D-ala) tetrapeptide corsslinked tetrapeptide (A2pm->D-ala)) (middle of chain) in the periplasm. Murein crosslinking transpeptidase 1A:(A2pm->D-ala) (periplasm), encoded by WP_039620008.1 or WP_039620016.1 or WP_039621587.1 or WP_039622884.1.
- H2O + Three disacharide linked murein units (pentapeptide crosslinked tetrapeptide (A2pm->D-ala) tetrapeptide corsslinked tetrapeptide (A2pm->D-ala)) (middle of chain) → D-Alanine + Three disacharide linked murein units (tetrapeptide crosslinked tetrapeptide (A2pm->D-ala) & tetrapeptide corsslinked tetrapeptide (A2pm->D-ala)) (middle of chain) in the periplasm. Murein D,D-carboxypeptidase (murein5px4px4p) (periplasm) (EC 3.4.16.4), encoded by WP_039621794.1 or WP_039622961.1.